Isopentenyl diphosphate biosynthesis via DXP pathway in Minwuia thermotolerans

Class: Isoprenoid biosynthesis. Proteins placed by automatic annotation (unreviewed entries).

Sub-pathway: isopentenyl diphosphate from 1-deoxy-D-xylulose 5-phosphate
Step 1 of 6: 1-deoxy-D-xylulose-5-phosphate reductoisomerase (EC 1.1.1.267). Genes: dxr (CVT23_10960, A0A2M9G1Z9)
  2-C-methyl-D-erythritol 4-phosphate + NADP(+) = 1-deoxy-D-xylulose 5-phosphate + NADPH + H(+) [RHEA:13717]
Step 3 of 6: 4-(cytidine 5'-diphospho)-2-C-methyl-D-erythritol kinase (EC 2.7.1.148). Genes: ispE (CVT23_17025, A0A2M9FYD4)
  4-CDP-2-C-methyl-D-erythritol + ATP = 4-CDP-2-C-methyl-D-erythritol 2-phosphate + ADP + H(+) [RHEA:18437]
Step 4 of 6: 2-C-methyl-D-erythritol 2,4-cyclodiphosphate synthase (EC 4.6.1.12); 2-C-methyl-D-erythritol 4-phosphate cytidylyltransferase (EC 2.7.7.60). Genes: ispDF (CVT23_01690, A0A2M9G6S0)
  4-CDP-2-C-methyl-D-erythritol 2-phosphate = 2-C-methyl-D-erythritol 2,4-cyclic diphosphate + CMP [RHEA:23864]
  2-C-methyl-D-erythritol 4-phosphate + CTP + H(+) = 4-CDP-2-C-methyl-D-erythritol + diphosphate [RHEA:13429]
Step 5 of 6: (E)-4-hydroxy-3-methylbut-2-enyl-diphosphate synthase (flavodoxin) (EC 1.17.7.3). Genes: ispG (CVT23_09580, A0A2M9G2R8)
  (2E)-4-hydroxy-3-methylbut-2-enyl diphosphate + oxidized [flavodoxin] + H2O + 2 H(+) = 2-C-methyl-D-erythritol 2,4-cyclic diphosphate + reduced [flavodoxin] [RHEA:43604]
Step 6 of 6: 4-hydroxy-3-methylbut-2-enyl diphosphate reductase (EC 1.17.7.4). Genes: ispH (CVT23_02000, A0A2M9G6X3)
  isopentenyl diphosphate + 2 oxidized [2Fe-2S]-[ferredoxin] + H2O = (2E)-4-hydroxy-3-methylbut-2-enyl diphosphate + 2 reduced [2Fe-2S]-[ferredoxin] + 2 H(+) [RHEA:24488]
  dimethylallyl diphosphate + 2 oxidized [2Fe-2S]-[ferredoxin] + H2O = (2E)-4-hydroxy-3-methylbut-2-enyl diphosphate + 2 reduced [2Fe-2S]-[ferredoxin] + 2 H(+) [RHEA:24825]
